L-valine biosynthesis in Pararhizobium antarcticum

Class: Amino-acid biosynthesis. Proteins placed by automatic annotation (unreviewed entries).

Sub-pathway: L-valine from pyruvate
Step 1 of 4: acetolactate synthase (EC 2.2.1.6). Genes: AX760_18470 (A0A657LSL6), AX760_18475 (A0A657LT02)
  2 pyruvate + H(+) = (2S)-2-acetolactate + CO2 [RHEA:25249]
Step 2 of 4: ketol-acid reductoisomerase (NADP(+)) (EC 1.1.1.86); ketol-acid reductoisomerase [NAD(P)(+)] (EC 1.1.1.383). Genes: ilvC (AX760_18580, A0A657LRD4)
  (2R)-2,3-dihydroxy-3-methylbutanoate + NADP(+) = (2S)-2-acetolactate + NADPH + H(+) [RHEA:22068]
  (2R,3R)-2,3-dihydroxy-3-methylpentanoate + NADP(+) = (S)-2-ethyl-2-hydroxy-3-oxobutanoate + NADPH + H(+) [RHEA:13493]
Step 3 of 4: dihydroxy-acid dehydratase (EC 4.2.1.9). Genes: ilvD (AX760_00065, A0A657LY39)
  (2R)-2,3-dihydroxy-3-methylbutanoate = 3-methyl-2-oxobutanoate + H2O [RHEA:24809]
  (2R,3R)-2,3-dihydroxy-3-methylpentanoate = (S)-3-methyl-2-oxopentanoate + H2O [RHEA:27694]
